Organism: Kitasatospora viridis. Proteins placed by automatic annotation (unreviewed entries).

Member: aconitate hydratase (EC 4.2.1.3). Genes: FHX73_113880 (A0A561UKY8)
  citrate = D-threo-isocitrate [RHEA:10336]
Member: 3-isopropylmalate dehydratase (EC 4.2.1.33). Genes: leuC (FHX73_1474, A0A561T654), leuC (FHX73_111571, A0A561UEL1)
  (2R,3S)-3-isopropylmalate = (2S)-2-isopropylmalate [RHEA:32287]

Pathway: propanoate degradation (organic acid metabolism) in Kitasatospora viridis.
